# Pinene, camphor and geraniol degradation - Paraburkholderia xenovorans LB400
KEGG pathway bxb00907
Organism: Paraburkholderia xenovorans LB400 (Prokaryotes > Bacteria > Betaproteobacteria > Paraburkholderia)
Genes are placed on KEGG's reference pathway by orthology. The organism may not use every step.
Class: Metabolism > Metabolism of terpenoids and polyketides

Reactions
  3-Hydroxy-3-(4-methylpent-3-en-1-yl)glutaryl-CoA => 7-Methyl-3-oxo-6-octenoyl-CoA. 3-Hydroxy-3-(4-methylpent-3-en-1-yl)glutaryl-CoA <=> 7-Methyl-3-oxo-6-octenoyl-CoA + Acetate (R08090, EC 4.1.3.4). Catalysed by hydroxymethylglutaryl-CoA lyase: DR64_1947, DR64_412.
  7-Methyl-3-oxo-6-octenoyl-CoA => 5-Methylhex-4-enoyl-CoA. 7-Methyl-3-oxo-6-octenoyl-CoA + CoA <=> 5-Methylhex-4-enoyl-CoA + Acetyl-CoA (R08091, EC 2.3.1.16). Catalysed by acetyl-CoA acyltransferase: DR64_7849, DR64_1713, DR64_447.
  (2E)-5-Methylhexa-2,4-dienoyl-CoA => 3-Hydroxy-5-methylhex-4-enoyl-CoA. (2E)-5-Methylhexa-2,4-dienoyl-CoA + H2O <=> 3-Hydroxy-5-methylhex-4-enoyl-CoA (R08093, EC 4.2.1.17). Catalysed by enoyl-CoA hydratase: DR64_2642; 3-hydroxyacyl-CoA dehydrogenase / enoyl-CoA hydratase / 3-hydroxybutyryl-CoA epimerase: DR64_8153.
  3-Hydroxy-5-methylhex-4-enoyl-CoA => 5-Methyl-3-oxo-4-hexenoyl-CoA. 3-Hydroxy-5-methylhex-4-enoyl-CoA + NAD+ <=> 5-Methyl-3-oxo-4-hexenoyl-CoA + NADH + H+ (R08094, EC 1.1.1.35). Catalysed by 3-hydroxyacyl-CoA dehydrogenase / enoyl-CoA hydratase / 3-hydroxybutyryl-CoA epimerase: DR64_8153.
  5-Methyl-3-oxo-4-hexenoyl-CoA => 3-Methylcrotonyl-CoA. 5-Methyl-3-oxo-4-hexenoyl-CoA + CoA <=> 3-Methylcrotonyl-CoA + Acetyl-CoA (R08095, EC 2.3.1.16). Catalysed by acetyl-CoA acyltransferase: DR64_7849, DR64_1713, DR64_447.
  [(1R)-2,2,3-Trimethyl-5-oxocyclopent-3-enyl]acetyl-CoA => [(2R)-3,3,4-Trimethyl-6-oxo-3,6-dihydro-1H-pyran-2-yl]acetyl-CoA. [(1R)-2,2,3-Trimethyl-5-oxocyclopent-3-enyl]acetyl-CoA + Oxygen + NADPH + H+ <=> [(2R)-3,3,4-Trimethyl-6-oxo-3,6-dihydro-1H-pyran-2-yl]acetyl-CoA + NADP+ + H2O (R10044, EC 1.14.13.160). Catalysed by (2,2,3-trimethyl-5-oxocyclopent-3-enyl)acetyl-CoA 1,5-monooxygenase: pamO (DR64_8098).
  cis-2-Methyl-5-isopropylhexa-2,5-dienoyl-CoA => 3-Hydroxy-2,6-dimethyl-5-methylene-heptanoyl-CoA. cis-2-Methyl-5-isopropylhexa-2,5-dienoyl-CoA + H2O <=> 3-Hydroxy-2,6-dimethyl-5-methylene-heptanoyl-CoA (R06411, EC 4.2.1.17). Catalysed by enoyl-CoA hydratase: DR64_2642; 3-hydroxyacyl-CoA dehydrogenase / enoyl-CoA hydratase / 3-hydroxybutyryl-CoA epimerase: DR64_8153.
  trans-2-Methyl-5-isopropylhexa-2,5-dienoyl-CoA => 3-Hydroxy-2,6-dimethyl-5-methylene-heptanoyl-CoA. trans-2-Methyl-5-isopropylhexa-2,5-dienoyl-CoA + H2O <=> 3-Hydroxy-2,6-dimethyl-5-methylene-heptanoyl-CoA (R06412, EC 4.2.1.17). Catalysed by enoyl-CoA hydratase: DR64_2642; 3-hydroxyacyl-CoA dehydrogenase / enoyl-CoA hydratase / 3-hydroxybutyryl-CoA epimerase: DR64_8153.
  Links (R)-(+)-Citronellal and Citronellate. (R)-(+)-Citronellal + NAD+ + H2O <=> Citronellate + NADH + H+ (R08087, EC 1.2.1.-). Catalysed by citronellol/citronellal dehydrogenase: DR64_3557.
  Links (S)-(-)-Citronellal and Citronellate. (S)-(-)-Citronellal + NAD+ + H2O <=> Citronellate + NADH + H+ (R08096, EC 1.2.1.-). Catalysed by citronellol/citronellal dehydrogenase: DR64_3557.
  Links beta-Citronellol and (R)-(+)-Citronellal. beta-Citronellol + NAD+ <=> (R)-(+)-Citronellal + NADH + H+ (R10125, EC 1.1.1.-). Catalysed by citronellol/citronellal dehydrogenase: DR64_3557.
  Links (-)-Citronellol and (S)-(-)-Citronellal. (-)-Citronellol + NAD+ <=> (S)-(-)-Citronellal + NADH + H+ (R10126, EC 1.1.1.-). Catalysed by citronellol/citronellal dehydrogenase: DR64_3557.

Compounds on the reference map, across all species
Acetyl-CoA; 2-Methylpropanoyl-CoA; (+)-Camphor; (-)-Camphor; 3-(4-Methylpent-3-en-1-yl)pent-2-enedioyl-CoA; Geranial; Geraniol; Geranoyl-CoA; alpha-Pinene-oxide; 5-Oxo-1,2-campholide; (+)-Bornane-2,5-dione; 3-Methylcrotonyl-CoA; (+)-exo-5-Hydroxycamphor; (Z)-2-Methyl-5-isopropylhexa-2,5-dienal; 3-Hydroxy-3-(4-methylpent-3-en-1-yl)glutaryl-CoA; [(1R)-2,2,3-Trimethyl-5-oxocyclopent-3-enyl]acetyl-CoA; cis-Citral; (R)-(+)-Citronellal; beta-Citronellol; Nerol; alpha-Pinene; Pinocarvone; (S)-(-)-Citronellal; (-)-Citronellol; Myrtenol; Myrtenal; Myrtenic acid; Pinocarveol; trans-2-Methyl-5-isopropylhexa-2,5-dienal; trans-2-Methyl-5-isopropylhexa-2,5-dienoic acid; cis-2-Methyl-5-isopropylhexa-2,5-dienoic acid; trans-2-Methyl-5-isopropylhexa-2,5-dienoyl-CoA; cis-2-Methyl-5-isopropylhexa-2,5-dienoyl-CoA; 3-Hydroxy-2,6-dimethyl-5-methylene-heptanoyl-CoA; 2,6-Dimethyl-5-methylene-3-oxo-heptanoyl-CoA; 3-Isopropylbut-3-enoyl-CoA; 3-Isopropyl-3-butenoic acid; Geranic acid; Citronellate; Citronellyl-CoA; trans-Geranyl-CoA; 7-Methyl-3-oxo-6-octenoyl-CoA; (2E)-5-Methylhexa-2,4-dienoyl-CoA; 3-Hydroxy-5-methylhex-4-enoyl-CoA; 5-Methylhex-4-enoyl-CoA; 5-Methyl-3-oxo-4-hexenoyl-CoA; [(1R)-2,2,3-Trimethyl-5-oxocyclopent-3-enyl]acetate; Bornane-2,6-dione; [(2R)-3,3,4-Trimethyl-6-oxo-3,6-dihydro-1H-pyran-2-yl]acetyl-CoA; (+)-6-exo-Hydroxycamphor; (+)-6-endo-Hydroxycamphor; [(1S)-4-Hydroxy-2,2,3-trimethylcyclopent-3-enyl]acetate; (-)-Bornane-2,5-dione; (-)-5-Oxo-1,2-campholide; (-)-3-exo-Hydroxycamphor

Related pathways
  Valine, leucine and isoleucine degradation; Limonene degradation
